UMP biosynthesis via salvage pathway in Urbifossiella limnaea

Class: Pyrimidine metabolism. Proteins placed by automatic annotation (unreviewed entries).

Sub-pathway: UMP from uracil
Step 1 of 1: uracil phosphoribosyltransferase (EC 2.4.2.9). Genes: upp (ETAA1_48690, A0A517XZE5)
  UMP + diphosphate = 5-phospho-alpha-D-ribose 1-diphosphate + uracil [RHEA:13017]
